Coenzyme metabolism > iron-sulfur cluster assembly machinery > mitochondrial ISC system > assembly phase
Oryza sativa ssp. indica, MapMan bin assignment (PLAZA 5.0)

Identifier: 7.11.2.1
Parent bin: Coenzyme metabolism > iron-sulfur cluster assembly machinery > mitochondrial ISC system
Child terms with annotated genes: Coenzyme metabolism > iron-sulfur cluster assembly machinery > mitochondrial ISC system > assembly phase > cysteine desulfurase (NFS1) (1); Coenzyme metabolism > iron-sulfur cluster assembly machinery > mitochondrial ISC system > assembly phase > scaffold protein (ISU) (2); Coenzyme metabolism > iron-sulfur cluster assembly machinery > mitochondrial ISC system > assembly phase > frataxin (1); Coenzyme metabolism > iron-sulfur cluster assembly machinery > mitochondrial ISC system > assembly phase > assembly factor (ISD11) (2); Coenzyme metabolism > iron-sulfur cluster assembly machinery > mitochondrial ISC system > assembly phase > adrenodoxin (1); Coenzyme metabolism > iron-sulfur cluster assembly machinery > mitochondrial ISC system > assembly phase > adrenodoxin oxidoreductase (1)

Coenzyme metabolism > iron-sulfur cluster assembly machinery > mitochondrial ISC system > assembly phase > cysteine desulfurase (NFS1) (1):
OsR498G0917192300.01

Coenzyme metabolism > iron-sulfur cluster assembly machinery > mitochondrial ISC system > assembly phase > scaffold protein (ISU) (2):
OsR498G0101701400.01 OsR498G0511362900.01

Coenzyme metabolism > iron-sulfur cluster assembly machinery > mitochondrial ISC system > assembly phase > frataxin (1):
- OsR498G0102108100.01

Coenzyme metabolism > iron-sulfur cluster assembly machinery > mitochondrial ISC system > assembly phase > assembly factor (ISD11) (2):
OsR498G0815509900.01, OsR498G1018682200.01

Coenzyme metabolism > iron-sulfur cluster assembly machinery > mitochondrial ISC system > assembly phase > adrenodoxin (1):
OsR498G0917531500.01

Coenzyme metabolism > iron-sulfur cluster assembly machinery > mitochondrial ISC system > assembly phase > adrenodoxin oxidoreductase (1):
OsR498G0203408300.01
